Lipoprotein biosynthesis (diacylglyceryl transfer) in Planomicrobium soli

Class: Protein modification. Proteins placed by automatic annotation (unreviewed entries).

Member: phosphatidylglycerol--prolipoprotein diacylglyceryl transferase (EC 2.5.1.145). Genes: lgt (B0H99_110119, A0A2P8GGC5)
  L-cysteinyl-[prolipoprotein] + a 1,2-diacyl-sn-glycero-3-phospho-(1'-sn-glycerol) = an S-1,2-diacyl-sn-glyceryl-L-cysteinyl-[prolipoprotein] + sn-glycerol 1-phosphate + H(+) [RHEA:56712]
